L-homocysteine biosynthesis in Rhizorhabdus histidinilytica

Class: Amino-acid biosynthesis. Proteins placed by automatic annotation (unreviewed entries).

Sub-pathway: L-homocysteine from S-adenosyl-L-homocysteine
Step 1 of 1: adenosylhomocysteinase (EC 3.13.2.1). Genes: ahcY (SAMN06295920_105183, A0A1T5DH38)
  S-adenosyl-L-homocysteine + H2O = L-homocysteine + adenosine [RHEA:21708]
